Quorum sensing - Neisseria animalis
KEGG pathway naq02024
Organism: Neisseria animalis (Prokaryotes > Bacteria > Betaproteobacteria > Neisseria)
Derived from the reference map by orthology, which does not show that the pathway is active here.
Class: Cellular Processes > Cellular community - prokaryotes

Quorum sensing (QS) is a regulatory system that allows bacteria to share information about cell density and adjust gene expression accordingly. All QS bacteria produce and release chemical signal molecules called autoinducers (AIs) that increase in concentration as a function of cell density. The most commonly studied AIs belong to one of the following three categories: acylated homoserine lactones, also referred to as AI-1, used by Gram-negative bacteria; peptide signals, used by Gram-positive bacteria; and AI-2, used by both Gram-negative and Gram-positive bacteria. QS can be divided into at least 4 steps: production of AIs by the bacterial cell; release of AIs, either actively or passively, into the surrounding environment; recognition of AIs by specific receptors; and leading to changes in gene regulation once they exceed a threshold concentration. The processes controlled by QS include virulence, competence, conjugation, antibiotic production, motility, sporulation, and biofilm formation.

Interactions and regulation (reference wiring, genes placed by orthology)
* Key: -> activation, -| inhibition, => induced expression, =| repressed expression, --- binding, -+- dissociation, ..> indirect effect, -/- lost interaction, ... state change.
* D0T90_01980 [luxS] is linked to R-THMF (relation type not given)
* Succinate semialdehyde -| D0T90_04815 [blcR]

Genes
* D0T90_01980: S-ribosylhomocysteine lyase [K07173; EC 4.4.1.21]
* D0T90_08485: RNA chaperone Hfq [K03666]
* D0T90_09555: anthranilate synthase component I [K01657; EC 4.1.3.27]
* D0T90_00410: aminodeoxychorismate/anthranilate synthase component II [K01658; EC 4.1.3.27]
* D0T90_03375: 3-deoxy-7-phosphoheptulonate synthase [K01626; EC 2.5.1.54]
* D0T90_06530: PhzF family phenazine biosynthesis protein [K06998; EC 5.3.3.17]
* D0T90_04815: IclR family transcriptional regulator [K20539]
* D0T90_10580: fatty acid--CoA ligase [K01897; EC 6.2.1.3]
* D0T90_10645: long-chain-fatty-acid--CoA ligase [K01897; EC 6.2.1.3]
* D0T90_10610: transcriptional repressor [K09823]
* ribA (D0T90_02120): GTP cyclohydrolase II [K01497; EC 3.5.4.25]
* ribD (D0T90_03210): bifunctional diaminohydroxyphosphoribosylaminopyrimidine deaminase/5-amino-6-(5-phosphoribosylamino)uracil reductase RibD [K11752; EC 3.5.4.26, 1.1.1.193]
* D0T90_05145: DMT family transporter [K09936]
* D0T90_07635: efflux transporter outer membrane subunit [K18139]
* yidC (D0T90_02420): membrane protein insertase YidC [K03217]
* secE (D0T90_05010): preprotein translocase subunit SecE [K03073]
* secG (D0T90_06120): preprotein translocase subunit SecG [K03075]
* secY (D0T90_05330): preprotein translocase subunit SecY [K03076]
* yajC (D0T90_06885): preprotein translocase subunit YajC [K03210]
* secA (D0T90_06920): preprotein translocase subunit SecA [K03070; EC 7.4.2.8]
* ftsY (D0T90_05140): signal recognition particle-docking protein FtsY [K03110]
* secB (D0T90_01815): protein-export chaperone SecB [K03071]
* D0T90_06415: signal recognition particle protein [K03106; EC 3.6.5.4]
